Threonine biosynthesis in Halopiger xanaduensis SH-6

Genome GCF_000217715.1 (Euryarchaeota); 2 of 3 orthologous groups present.

- ThrB, Homoserine kinase (COG0083; EC 2.7.1.39): HALXA_RS06890 (WP_013879595.1, 293 aa)
- ThrC, Threonine synthase (COG0498; EC 4.2.3.1): HALXA_RS03425 (WP_013878913.1, 420 aa), HALXA_RS06560 (WP_013879527.1, 391 aa), HALXA_RS07420 (WP_013879703.1, 402 aa), HALXA_RS08775 (WP_049895438.1, 397 aa)
Not found in this genome: SrkA (COG2334)
